Organism: Homo sapiens

Predicted complexes listed under this subunit:
[this subunit], EFNB2 [hu.MAP3]
[this subunit], EFNB2, EFNB1 [hu.MAP2]
[this subunit], EFNB2, EFNB1, DIP2B [hu.MAP]
[this subunit], SDC1, PTN [CFinder, Compleat]
[this subunit], EFNB2, EPHB4, EFNB1 [hu.MAP, hu.MAP2]

Subunit: SDC3